# Cell wall organisation > Casparian strip formation > regulatory protein (MYB36)

Organism: Hordeum vulgare
Source: MapMan bin assignment (PLAZA 5.0)

Genes assigned to this bin (2):
- Horvu_MOREX_6H01G523300
- Horvu_MOREX_1H01G388700

Identifier: 21.10.1
Parent bin: Cell wall organisation > Casparian strip formation
